MapMan bin: Secondary metabolism > terpenoids > isoprenyl diphosphate biosynthesis > geranyl diphosphate synthase complex
Species: Oryza sativa Japonica Group
Database: MapMan bin assignment (MapMan store resource 541)
Identifier: 9.1.3.1
Parent bin: Secondary metabolism > terpenoids > isoprenyl diphosphate biosynthesis
Child terms with annotated genes: Secondary metabolism > terpenoids > isoprenyl diphosphate biosynthesis > geranyl diphosphate synthase complex > regulatory subunit SSU/IDS12 (1)

Secondary metabolism > terpenoids > isoprenyl diphosphate biosynthesis > geranyl diphosphate synthase complex > regulatory subunit SSU/IDS12 (1):
LOC4330260
